Pathway: Steroid degradation - Pseudomonas wenzhouensis
KEGG pathway pwz00984
Organism: Pseudomonas wenzhouensis (Prokaryotes > Bacteria > other Gammaproteobacteria > Pseudomonas)
Derived from the reference map by orthology, which does not show that the pathway is active here.
Class: Metabolism > Xenobiotics biodegradation and metabolism

Reactions
3-[(3aS,4S,5R,7aS)-5-Hydroxy-7a-methyl-1-oxooctahydro-1H-inden-4-yl]-3-oxopropanoyl-CoA => Acetyl-CoA + (3aS,4S,5R,7aS)-5-Hydroxy-7a-methyl-1-oxooctahydro-1H-indene-4-carboxyl-CoA. 3-[(3aS,4S,5R,7aS)-5-Hydroxy-7a-methyl-1-oxooctahydro-1H-inden-4-yl]-3-oxopropanoyl-CoA + CoA <=> (3aS,4S,5R,7aS)-5-Hydroxy-7a-methyl-1-oxooctahydro-1H-indene-4-carboxyl-CoA + Acetyl-CoA (R13479, EC 2.3.1.16). Catalysed by acetyl-CoA acyltransferase: J7655_06605, fadA (J7655_14015).
9-Carboxy-6-methyl-3,7-dioxononanoyl-CoA => Acetyl-CoA + 7-Carboxy-4-methyl-5-oxoheptanoyl-CoA. 9-Carboxy-6-methyl-3,7-dioxononanoyl-CoA + CoA <=> 7-Carboxy-4-methyl-5-oxoheptanoyl-CoA + Acetyl-CoA (R13483, EC 2.3.1.16). Catalysed by acetyl-CoA acyltransferase: J7655_06605, fadA.
(25R)-3-Oxocholest-4-en-26-oyl-CoA <=> (25S)-3-Oxocholest-4-en-26-oyl-CoA (R13462, EC 5.1.99.4). Catalysed by alpha-methylacyl-CoA racemase: J7655_07705.
3,24-Dioxocholest-4-en-26-oyl-CoA => Propanoyl-CoA + 3-Oxochol-4-en-24-oyl-CoA. 3,24-Dioxocholest-4-en-26-oyl-CoA + CoA <=> 3-Oxochol-4-en-24-oyl-CoA + Propanoyl-CoA (R13467, EC 2.3.1.16). Catalysed by acetyl-CoA acyltransferase: J7655_06605, fadA.
3,22-Dioxochol-4-en-24-oyl-CoA => Acetyl-CoA + 3-Oxopregnene-20-carboxyl-CoA. 3,22-Dioxochol-4-en-24-oyl-CoA + CoA <=> 3-Oxopregnene-20-carboxyl-CoA + Acetyl-CoA (R13471, EC 2.3.1.16). Catalysed by acetyl-CoA acyltransferase: J7655_06605, fadA.
